Pyrimidine metabolism in Lactobacillus sp.
Subsystem of Lactobacillus sp. N54.MGS-719 (Tjmoutinho/Lactobacillus), a genome-scale metabolic model of Lactobacillus sp.. It holds 35 reactions and 35 genes.
The model file names no subsystems; reactions are grouped by the subsystem or pathway that their identifiers have in BiGG, VMH, KEGG or MetaCyc, so a group may be only a fragment of its pathway.

1. ATP:CMP phosphotransferase, EC 2.7.4.14, 2.7.4.25
   ATP + CMP + H+ ⇌ ADP + CDP  (cytosol)
   Genes: 1637512_._3_._peg_._631

2. 2'-Deoxycytidine diphosphate:oxidized-thioredoxin 2'-oxidoreductase, EC 1.17.4.1
   CDP + trdrd → H2O + dCDP + trdox  (cytosol)
   Genes: 1637512_._3_._peg_._1660

3. ATP:dCMP phosphotransferase, EC 2.7.4.14, 2.7.4.25
   ATP + H+ + dCMP ⇌ ADP + dCDP  (cytosol)
   Genes: 1637512_._3_._peg_._631

4. NADPH:oxidized-thioredoxin oxidoreductase, EC 1.6.4.5, 1.8.1.9
   NADPH + H+ + trdox ⇌ NADP + trdrd  (cytosol)
   Genes: 1637512_._3_._peg_._1313 or 1637512_._3_._peg_._1538 or 1637512_._3_._peg_._463

5. 2'-Deoxyuridine 5'-triphosphate:oxydized-thioredoxin 2'-oxidoreductase, EC 1.17.4.2
   CTP + trdrd → H2O + dCTP + trdox  (cytosol)
   Genes: 1637512_._3_._peg_._1914

6. 2'-Deoxyuridine 5'-triphosphate:oxydized-thioredoxin 2'-oxidoreductase, EC 1.17.4.2
   UTP + trdrd → H2O + dUTP + trdox  (cytosol)
   Genes: 1637512_._3_._peg_._1914

7. dUTP nucleotidohydrolase, EC 3.6.1.19, 3.6.1.23
   H2O + dUTP → PPi + 2 H+ + dUMP  (cytosol)
   Genes: 1637512_._3_._peg_._181 or 1637512_._3_._peg_._1286

8. ATP:deoxyuridine 5'-phosphotransferase, EC 2.7.1.21
   ATP + Deoxyuridine ⇌ ADP + H+ + dUMP  (cytosol)
   Genes: 1637512_._3_._peg_._55

9. ATP:dUMP phosphotransferase, EC 2.7.4.4, 2.7.4.9
   ATP + H+ + dUMP ⇌ ADP + dUDP  (cytosol)
   Genes: 1637512_._3_._peg_._972

10. 5,10-Methylenetetrahydrofolate:dUMP C-methyltransferase, EC 2.1.1.45
   5-10-Methylenetetrahydrofolate + dUMP → dTMP + Dihydrofolate  (cytosol)
   Genes: 1637512_._3_._peg_._560

11. ATP:thymidine 5'-phosphotransferase, EC 2.7.1.21
   ATP + Thymidine ⇌ ADP + H+ + dTMP  (cytosol)
   Genes: 1637512_._3_._peg_._55

12. ATP:dTMP phosphotransferase, EC 2.7.4.12, 2.7.4.13, 2.7.4.9
   ATP + H+ + dTMP ⇌ ADP + dTDP  (cytosol)
   Genes: 1637512_._3_._peg_._771

13. 2'-Deoxyuridine 5'-diphosphate:oxidized-thioredoxin 2'-oxidoreductase, EC 1.17.4.1
   UDP + trdrd → H2O + dUDP + trdox  (cytosol)
   Genes: 1637512_._3_._peg_._1660

14. dCMP aminohydrolase, EC 3.5.4.12
   H2O + H+ + dCMP → NH3 + dUMP  (cytosol)
   Genes: 1637512_._3_._peg_._1844

15. Orotidine-5'-phosphate:diphosphate phospho-alpha-D-ribosyl-transferase, EC 2.4.2.10
   PRPP + Orotate → PPi + H+ + Orotidylic acid  (cytosol)
   Genes: 1637512_._3_._peg_._661 or 1637512_._3_._peg_._1277

16. orotidine-5'-phosphate carboxy-lyase (UMP-forming), EC 4.1.1.23
   H+ + Orotidylic acid → CO2 + UMP  (cytosol)
   Genes: 1637512_._3_._peg_._660

17. GTP:uridine 5'-phosphotransferase, EC 2.7.1.48
   GTP + Uridine ⇌ GDP + H+ + UMP  (cytosol)
   Genes: 1637512_._3_._peg_._1700 or 1637512_._3_._peg_._1870 or 1637512_._3_._peg_._845

18. ATP:UMP phosphotransferase, EC 2.7.4.14, 2.7.4.22, 2.7.4.4
   ATP + H+ + UMP ⇌ ADP + UDP  (cytosol)
   Genes: 1637512_._3_._peg_._207 or 1637512_._3_._peg_._972

19. ATP:uridine 5'-phosphotransferase, EC 2.7.1.48
   ATP + Uridine ⇌ ADP + H+ + UMP  (cytosol)
   Genes: 1637512_._3_._peg_._1700 or 1637512_._3_._peg_._1870 or 1637512_._3_._peg_._845

20. ITP:uridine 5'-phosphotransferase, EC 2.7.1.48
   ITP + Uridine ⇌ H+ + IDP + UMP  (cytosol)
   Genes: 1637512_._3_._peg_._1700 or 1637512_._3_._peg_._1870 or 1637512_._3_._peg_._845

21. ITP:cytidine 5'-phosphotransferase, EC 2.7.1.48
   ITP + Cytidine ⇌ CMP + H+ + IDP  (cytosol)
   Genes: 1637512_._3_._peg_._631

22. (S)-Dihydroorotate amidohydrolase, EC 3.5.2.3
   H2O + S-Dihydroorotate ⇌ H+ + N-Carbamoyl-L-aspartate  (cytosol)
   Genes: 1637512_._3_._peg_._656

23. GTP:cytidine 5'-phosphotransferase, EC 2.7.1.-, 2.7.1.48
   GTP + Cytidine ⇌ GDP + CMP + H+  (cytosol)
   Genes: 1637512_._3_._peg_._1700 or 1637512_._3_._peg_._1870 or 1637512_._3_._peg_._845

24. 2',3'-Cyclic CMP 3'-nucleotidohydrolase, EC 3.1.4.16
   H2O + 2',3'-Cyclic CMP → H+ + 3'-CMP  (cytosol)
   Genes: 1637512_._3_._peg_._618

25. 2',3'-Cyclic UMP 3'-nucleotidohydrolase, EC 3.1.4.16
   H2O + 2',3'-Cyclic UMP → H+ + 3'-UMP  (cytosol)
   Genes: 1637512_._3_._peg_._618

26. uracil hydro-lyase (adding D-ribose 5-phosphate;pseudouridine-5'-phosphate-forming), EC 3.2.-.-, 4.2.1.70
   Uracil + ribose-5-phosphate → H2O + Pseudouridine 5'-phosphate  (cytosol)
   Genes: 1637512_._3_._peg_._1206 and 1637512_._3_._peg_._25 and 1637512_._3_._peg_._628

27. UMP:diphosphate phospho-alpha-D-ribosyltransferase, EC 2.4.2.9
   Uracil + PRPP → PPi + H+ + UMP  (cytosol)
   Genes: (1637512_._3_._peg_._1289 or 1637512_._3_._peg_._658) and 1637512_._3_._peg_._51

28. UTP:L-glutamine amido-ligase (ADP-forming), EC 6.3.4.2
   H2O + ATP + L-Glutamine + UTP → ADP + Phosphate + L-Glutamate + CTP + 2 H+  (cytosol)
   Genes: 1637512_._3_._peg_._1823

29. UTP:ammonia ligase(ADP-forming), EC 6.3.4.2
   ATP + NH3 + UTP ⇌ ADP + Phosphate + CTP + 2 H+  (cytosol)
   Genes: 1637512_._3_._peg_._1823

30. hydrogen-carbonate:L-glutamine amido-ligase (ADP-forming, carbamate-phosphorylating), EC 6.3.5.5
   H2O + 2 ATP + L-Glutamine + H2CO3 → 2 ADP + Phosphate + L-Glutamate + 2 H+ + Carbamoylphosphate  (cytosol)
   Genes: (1637512_._3_._peg_._1204 or 1637512_._3_._peg_._654) and (1637512_._3_._peg_._1205 or 1637512_._3_._peg_._655)

31. Carbamoyl-phosphate:L-aspartate carbamoyltransferase, EC 2.1.3.2
   L-Aspartate + Carbamoylphosphate → Phosphate + H+ + N-Carbamoyl-L-aspartate  (cytosol)
   Genes: 1637512_._3_._peg_._657

32. ATP:cytidine 5'-phosphotransferase, EC 2.7.1.-, 2.7.1.213, 2.7.1.48
   ATP + Cytidine ⇌ ADP + CMP + H+  (cytosol)
   Genes: 1637512_._3_._peg_._1700 or 1637512_._3_._peg_._1870 or 1637512_._3_._peg_._845

33. UTP:cytidine 5'-phosphotransferase, EC 2.7.1.48
   UTP + Cytidine ⇌ UDP + CMP + H+  (cytosol)
   Genes: 1637512_._3_._peg_._1700 or 1637512_._3_._peg_._1870 or 1637512_._3_._peg_._845

34. Deoxycytidine aminohydrolase, EC 3.5.4.14, 3.5.4.5
   H2O + H+ + Deoxycytidine → NH3 + Deoxyuridine  (cytosol)
   Genes: 1637512_._3_._peg_._964

35. Cytidine aminohydrolase, EC 3.5.4.5
   H2O + H+ + Cytidine → NH3 + Uridine  (cytosol)
   Genes: 1637512_._3_._peg_._964